Organism: Flavobacterium fontis. Proteins placed by automatic annotation (unreviewed entries).

Member: UDP-glucose--hexose-1-phosphate uridylyltransferase (EC 2.7.7.12). Genes: SAMN05444377_10793 (A0A1M5B296)
  alpha-D-galactose 1-phosphate + UDP-alpha-D-glucose = alpha-D-glucose 1-phosphate + UDP-alpha-D-galactose [RHEA:13989]
Member: UDP-glucose 4-epimerase (EC 5.1.3.2). Genes: SAMN05444377_1092 (A0A1M5BMC2)
  UDP-alpha-D-glucose = UDP-alpha-D-galactose [RHEA:22168]

Pathway: galactose metabolism (carbohydrate metabolism) in Flavobacterium fontis.
